Amino acids and related molecules in Virgibacillus pantothenticus DSM 26
Subsystem of EMBL GEMs Virgibacillus pantothenticus DSM 26, a genome-scale metabolic model of Virgibacillus pantothenticus DSM 26. It holds 21 reactions and 17 genes.
The model file names no subsystems; reactions are grouped by the subsystem or pathway that their identifiers have in BiGG, VMH, KEGG or MetaCyc, so a group may be only a fragment of its pathway.

1. Tetrahydrodipicolinate acetyltransferase, EC 2.3.1.-, 2.3.1.89
   Acetyl-CoA + H2O + 2,3,4,5-Tetrahydrodipicolinate → CoA + N Acetyl L 2 amino 6 oxopimelate  (cytosol)
   Genes: dapD [WP_050352591_1]

2. Acetyl L L diaminopimelate aminotransferase
   L-Glutamate + N Acetyl L 2 amino 6 oxopimelate → 2-Oxoglutarate + N6 Acetyl LL 2 6 diaminopimelate  (cytosol)
   Genes: KBP50_RS10605 [WP_050352583_1]

3. N6 acetyl LL 2 6 diaminoheptanedioate amidohydrolase
   H2O + N6 Acetyl LL 2 6 diaminopimelate ⇌ LL-2,6-Diaminoheptanedioate + Acetate  (cytosol)
   Genes: KBP50_RS10555 [WP_050353528_1]

4. Ornithine transaminase, EC 2.6.1.13
   2-Oxoglutarate + L Ornithine → L-Glutamate + L-Glutamate 5-semialdehyde  (cytosol)
   Genes: KBP50_RS05020 [WP_050350286_1]

5. Histidinol phosphate transaminase, EC 2.6.1.9
   L-Glutamate + 3-(Imidazol-4-yl)-2-oxopropyl phosphate → 2-Oxoglutarate + H+ + L-Histidinol phosphate  (cytosol)
   Genes: hisC [WP_050352940_1]

6. Arginase, EC 3.5.3.1
   L-Arginine + H2O → Urea + L Ornithine  (cytosol)
   Genes: rocF [WP_050349706_1]

7. Ornithine carbamoyltransferase, EC 2.1.3.3
   Carbamoyl phosphate + L Ornithine ⇌ L-Citrulline + H+ + Phosphate  (cytosol)
   Genes: argF [WP_050351469_1]

8. D alanyl aminopeptidase, EC 3.4.13.22
   D-Alanyl-D-alanine + H2O → 2 D-Alanine  (extracellular space)
   Genes: KBP50_RS19745 [WP_050350981_1]

9. Dihydroxy acid dehydratase  2 3 dihydroxy 3 methylpentanoate
   (R)-2,3-Dihydroxy-3-methylpentanoate → H2O + R 2 Oxo 3 methylpentanoate  (cytosol)

10. Isoleucine dehydrogenase, EC 1.4.1.20, 1.4.1.9
   H2O + L-Isoleucine + NAD+ ⇌ H+ + NADH + Ammonium + R 2 Oxo 3 methylpentanoate  (cytosol)
   Genes: KBP50_RS08215 [WP_050353024_1]

11. 3 hydroxyisobutyrate dehydrogenase
   NAD+ + 3-Hydroxy-2-methylpropanoate → H+ + NADH + 2R 2 Methyl 3 oxopropanoate  (cytosol)

12. Imidazole glycerol 3 phosphate synthase, EC 2.4.2.-, 4.1.3.-, 4.3.2.
   L-Glutamine + 5-[(5-phospho-1-deoxyribulos-1-ylamino)methylideneamino]-1-(5-phosphoribosyl)imidazole-4-carboxamide → 5-Amino-1-(5-Phospho-D-ribosyl)imidazole-4-carboxamide + D-erythro-1-(Imidazol-4-yl)glycerol 3-phosphate + L-Glutamate + 2 H+  (cytosol)
   Genes: hisF [WP_050351353_1]

13. Imidazoleglycerol phosphate dehydratase, EC 4.2.1.19
   D-erythro-1-(Imidazol-4-yl)glycerol 3-phosphate + H+ → H2O + 3-(Imidazol-4-yl)-2-oxopropyl phosphate  (cytosol)
   Genes: hisB [WP_050351350_1]

14. Imidazolonepropionase, EC 3.5.2, 3.5.2.7
   H2O + 4-Imidazolone-5-propanoate → N-Formimidoyl-L-glutamate  (cytosol)
   Genes: hutI [WP_050350137_1]

15. Methylmalonate semialdehyde dehydrogenase  acylating
   CoA + NAD+ + S Methylmalonate semialdehyde → CO2 + NADH + Propanoyl-CoA  (cytosol)
   Genes: KBP50_RS04275 [WP_050350149_1]

16. Phosphoribosyl AMP cyclohydrolase, EC 3.5.4.19
   H+ + H2O + 1-(5-Phosphoribosyl)-AMP → 1-(5-Phosphoribosyl)-5-[(5-phosphoribosylamino)methylideneamino]imidazole-4-carboxamide  (cytosol)
   Genes: hisIE [WP_050351354_1]

17. 5 deoxyribos 5 ylhomocysteinase, EC 4.4.1.21
   H2O + S-Ribosyl-L-homocysteine → L-Homocysteine + D-Ribose  (cytosol)

18. O succinylhomoserine lyase  methanethiol, EC 4.2.99.9
   O-Succinyl-L-homoserine + Methanethiol → H+ + L-Methionine + Succinate  (cytosol)
   Genes: KBP50_RS17205 [WP_050353453_1]

19. L methionine S oxide reductase  H2O2
   Hydrogen peroxide + L-Methionine → H2O + L Methionine S oxide  (cytosol)
   Genes: msrB [WP_050352890_1]

20. L methionine S oxide reductase  trdrd, EC 1.8.4.13, 1.8.4.14
   Reduced thioredoxin + L Methionine S oxide → H2O + L-Methionine + Oxidized thioredoxin  (cytosol)
   Genes: msrB [WP_050352890_1]

21. 2 keto 4 methylthiobutyrate transamination
   L-Aspartate + 2-keto-4-methylthiobutyrate → L-Methionine + Oxaloacetate  (cytosol)
   Genes: KBP50_RS13515 [WP_050352078_1]

Genes: KBP50_RS10555, dapD, KBP50_RS10605, rocF, KBP50_RS19745, hisC, hisF, hisB, KBP50_RS08215, hutI, msrB, KBP50_RS04275, argF, KBP50_RS05020, hisIE, KBP50_RS17205, KBP50_RS13515